Organism: Allium sativum
Source: MapMan bin assignment (PLAZA 5.0)

Genes assigned to this bin (11):
Asa2G05666, Asa7G03085, Asa4G00798, Asa7G03319, Asa2G07302, Asa7G01503, Asa5G02607, Asa7G00926, Asa7G03187, Asa3G00174, Asa8G05407

MapMan bin: Phytohormone action > signalling peptides > CRP (cysteine-rich-peptide) category > RALF/RALFL-peptide activity > RALF-peptide receptor (CrRLK1L)
Identifier: 11.10.2.4.2
Parent bin: Phytohormone action > signalling peptides > CRP (cysteine-rich-peptide) category > RALF/RALFL-peptide activity
